Organism: Solibacillus silvestris StLB046, genome GCF_000271325.1 (Bacilli); 1 of 15 orthologous groups of one pathway present.

- NuoL, Membrane H+-translocase/NADH:ubiquinone oxidoreductase subunit 5 (chain L)/Multisubunit Na+/H+ antiporter, MnhA subunit (COG1009; EC 7.1.1.2): SSIL_RS19685 (WP_014825049.1, 803 aa)
Not found in this genome: NuoB (COG0377), NuoD (COG0649), NuoK (COG0713), NuoA (COG0838), NuoJ (COG0839), NuoC (COG0852), NuoH (COG1005), NuoN (COG1007), NuoM (COG1008), NuoG (COG1034), NuoI (COG1143), NuoF (COG1894), NuoE (COG1905), NDUFA12 (COG3761)

Pathway or system: NADH dehydrogenase.
